superpathway of geranylgeranyldiphosphate biosynthesis I (via mevalonate)

Organism: Olea europaea var. sylvestris
Source: Oeuropaea_sylvestrisCyc enzyme list, placed on PMN pathways by enzyme name (computationally predicted pathway/genome database)

Identifier: PWY-5910
Synonyms: GGPP biosynthesis
Pathway class: Diterpenoid Biosynthesis; Geranylgeranyl Diphosphate Biosynthesis
Sub-pathways: geranylgeranyl diphosphate biosynthesis; trans, trans-farnesyl diphosphate biosynthesis; mevalonate pathway I
Linked pathways: geranylgeranyl diphosphate -> geranylgeranyl diphosphate + a protein that ends with a CaaL sequence => a geranylgeranylated protein that ends with a CaaL sequence + diphosphate -> geranylgeranyl diphosphate + a protein that ends with a CaaL sequence => a geranylgeranylated protein that ends with a CaaL sequence + diphosphate
Evidence in the reference record: computational

Summary (from the reference record of this pathway):
Geranylgeranyl diphosphate (also known as geranylgeranyl pyrophosphate, or GGPP) is a crucial compound involved in the biosynthesis of a number of classes of metabolites and geranylgeranyl diphosphate is also used in posttranslational modifications of proteins (geranylgeranylation) which is important for membrane adhesion as well as the function of some proteins [PMID 11500541, 16183844]. In Arabidopsis, GGPP can be made in the cytosol, via mevalonate (depicted in this pathway), or in the plastid, via MEP, (shown in superpathway of geranylgeranyl diphosphate biosynthesis II (via MEP)). The GGPP made in these different locations has different fates. In plants, cytosolic GGPP is mainly used in the geranylgeranylation of proteins [PMID 12427975]. The GGPP synthesized in the plastids is an intermediate in the biosynthesis of essentail compounds such as chlorophylls, carotenoids, tocopherols, plastoquinones, and gibberellins [PMID 12427975], as well as a variety of secondary metabolites. GGPP may be synthesized from (2E,6E)-farnesyl diphosphate either by dedicated enzymes, such as the farnesyltranstransferase of Saccharomyces cerevisiae S288C, or by the action of polyprenyl transferases such as the solanesyl diphosphate synthase from Rhodobacter capsulatus or octaprenyl diphosphate synthase from Escherichia coli K12. It should be noted that the building blocks for (2E,6E)-farnesyl diphosphate are synthesized in different organisms by different pathways. While most eukaryotes and some bacteria use the mevalonate pathway I, most bacteria, as well as green algae utilize the methylerythritol phosphate pathway I (as described in the two superpathways superpathway of geranylgeranyldiphosphate biosynthesis I (via mevalonate) and superpathway of geranylgeranyl diphosphate biosynthesis II (via MEP)).

Reaction steps:
[trans, trans-farnesyl diphosphate biosynthesis]
1. prenyl diphosphate <=> 3-methylbut-3-en-1-yl diphosphate (EC 5.3.3.2; IPPISOM-RXN)
   enzyme: isopentenyl-diphosphate Delta-isomerase, encoded by Oeu057158.1, Oeu023172.1, Oeu046895.1
2. prenyl diphosphate + 3-methylbut-3-en-1-yl diphosphate => geranyl diphosphate + diphosphate (EC 2.5.1.1; GPPSYN-RXN)
   enzyme: geranyl diphosphate synthase, encoded by Oeu062587.1, Oeu045086.1, Oeu035786.1, Oeu028954.1, Oeu030960.2, Oeu032719.1, Oeu025974.1, Oeu002783.1, Oeu041816.1, Oeu031384.1
3. geranyl diphosphate + 3-methylbut-3-en-1-yl diphosphate => (2E,6E)-farnesyl diphosphate + diphosphate (EC 2.5.1.10; FPPSYN-RXN)
   enzyme: farnesyl diphosphate synthase, encoded by Oeu045086.1, Oeu032560.1, Oeu044437.1, Oeu028954.1, Oeu025974.1, Oeu030751.1, Oeu002783.1, Oeu035118.1, Oeu031384.1
   follows step 1
[geranylgeranyl diphosphate biosynthesis]
4. (2E,6E)-farnesyl diphosphate + 3-methylbut-3-en-1-yl diphosphate => geranylgeranyl diphosphate + diphosphate (EC 2.5.1.29; FARNESYLTRANSTRANSFERASE-RXN)
   enzyme: geranylgeranyl diphosphate synthase, encoded by Oeu045086.1, Oeu029747.1, Oeu025452.1, Oeu032560.1, Oeu028954.1, Oeu025324.1, Oeu032256.1, Oeu050685.1, Oeu030751.1, Oeu035118.1, Oeu035119.1
[mevalonate pathway I]
5. 2 acetyl-CoA <=> acetoacetyl-CoA + coenzyme A (EC 2.3.1.16, 2.3.1.9; ACETYL-COA-ACETYLTRANSFER-RXN)
   enzyme: acetyl-CoA acetyltransferase, encoded by Oeu044436.2, Oeu056864.2, Oeu037218.2, Oeu040455.1
6. acetoacetyl-CoA + H2O + acetyl-CoA => H+ + coenzyme A + (S)-3-hydroxy-3-methylglutaryl-CoA (EC 2.3.3.10; HYDROXYMETHYLGLUTARYL-COA-SYNTHASE-RXN)
   enzyme: hydroxymethyl glutaryl-CoA synthase, encoded by Oeu059052.1, Oeu019099.1, Oeu048769.1, Oeu021159.1, Oeu036771.1
7. 2 H+ + 2 NADPH + (S)-3-hydroxy-3-methylglutaryl-CoA <=> 2 NADP+ + coenzyme A + (R)-mevalonate (EC 1.1.1.34; 1.1.1.34-RXN)
   enzyme: hydroxymethylglutaryl-CoA reductase, encoded by Oeu043405.1, Oeu013576.1, Oeu006115.1, Oeu035865.1, Oeu050938.1, Oeu045751.1, Oeu042504.1, Oeu035759.1
8. (R)-mevalonate + ATP <=> H+ + (R)-5-phosphomevalonate + ADP (EC 2.7.1.36; MEVALONATE-KINASE-RXN)
   enzyme: mevalonate kinase, encoded by Oeu038248.1, Oeu038249.1, Oeu027738.1
9. (R)-5-phosphomevalonate + ATP <=> (R)-mevalonate diphosphate + ADP (EC 2.7.4.2; PHOSPHOMEVALONATE-KINASE-RXN)
   enzyme: phosphomevalonate kinase, encoded by Oeu031077.4, Oeu023587.1
10. (R)-mevalonate diphosphate + ATP => phosphate + CO2 + 3-methylbut-3-en-1-yl diphosphate + ADP (EC 4.1.1.33; DIPHOSPHOMEVALONTE-DECARBOXYLASE-RXN)
   enzyme: diphosphomevalonate decarboxylase, encoded by Oeu026584.1, Oeu025589.3

Genes (47): Oeu057158.1, Oeu023172.1, Oeu046895.1, Oeu062587.1, Oeu045086.1, Oeu035786.1, Oeu028954.1, Oeu030960.2, Oeu032719.1, Oeu025974.1, Oeu002783.1, Oeu041816.1, Oeu031384.1, Oeu032560.1, Oeu044437.1, Oeu030751.1, Oeu035118.1, Oeu029747.1, Oeu025452.1, Oeu025324.1, Oeu032256.1, Oeu050685.1, Oeu035119.1, Oeu044436.2, Oeu056864.2, Oeu037218.2, Oeu040455.1, Oeu059052.1, Oeu019099.1, Oeu048769.1, Oeu021159.1, Oeu036771.1, Oeu043405.1, Oeu013576.1, Oeu006115.1, Oeu035865.1, Oeu050938.1, Oeu045751.1, Oeu042504.1, Oeu035759.1, Oeu038248.1, Oeu038249.1, Oeu027738.1, Oeu031077.4, Oeu023587.1, Oeu026584.1, Oeu025589.3
